7,8-dihydroneopterin triphosphate biosynthesis in Vitreimonas silvestris

Class: Cofactor biosynthesis. Proteins placed by automatic annotation (unreviewed entries).

Sub-pathway: 7,8-dihydroneopterin triphosphate from GTP
Step 1 of 1: GTP cyclohydrolase I (EC 3.5.4.16). Genes: folE_1 (DSM104635_01161, A0A6I6MT79), folE_2 (DSM104635_01903, A0A6I6MV55)
  GTP + H2O = 7,8-dihydroneopterin 3'-triphosphate + formate + H(+) [RHEA:17473]
